One subsystem of 1852367.3 (emmamglass/ProbioticsAndWomensHealth), a genome-scale metabolic model of Ihubacter massiliensis: 13 reactions and 30 genes.
The model file names no subsystems; reactions are grouped by the subsystem or pathway that their identifiers have in BiGG, VMH, KEGG or MetaCyc, so a group may be only a fragment of its pathway.
Identifiers like elm:ELI_0152 are KEGG genes, often of other species, which seem to stand in for this genome's matching genes.

reaction | equation | compartment | EC | gene rule | PMID
(R)-S-Lactoylglutathione methylglyoxal-lyase (isomerizing) | (R)-S-Lactoylglutathione ⇌ GSH + 2-Oxopropanal | cytosol | 4.4.1.5 | elm:ELI_0152 or efc:EFAU004_01644 or abut:Ami103574_14035 | -
Glyoxalase Ii | H2O + (R)-S-Lactoylglutathione ⇌ D-Lactate + GSH + H+ | cytosol | 3.1.2.6 | amij:EQM06_06320 or cct:CC1_15040 or pvr:PverR02_11565 or amij:EQM06_08245 or haxi:HAALTHF_35130n or gfe:Gferi_24660 or cck:Ccar_10345 or cbol:CGC65_25680 | -
(R)-Lactate:ferricytochrome-c 2-oxidoreductase | 2 Cytochrome c3+ + D-Lactate ⇌ Pyruvate + 2 H+ + 2 Cytochrome c2+ | cytosol | 1.1.2.4 | cno:NT01CX_1206 | -
Pyruvate Formate Lyase | CoA + Pyruvate ⇌ Acetyl-CoA + Formate | cytosol | 2.3.1.54 | dhy:DESAM_21113 or elim:B2M23_04510 or klw:DA718_17260 or pca:Pcar_1397 or cpro:CPRO_14450 or cazo:G3A45_10220 or amic:Ami3637_11955 or pace:A6070_02810 | -
Acetyl-CoA:propanoate CoA-transferase | Propionate + Acetyl-CoA ⇌ Acetate + Propionyl-CoA | cytosol | 2.8.3.1 | pft:JBW_04124 or cls:CXIVA_25240 or obj:EIO64_09510 | -
ATP:acetate adenylyltransferase | ATP + Acetate → Acetyl adenylate + PPi | cytosol | 6.2.1.1 | rch:RUM_09930 | -
Acetyl Adenylate:Coa Acetyltransferase | CoA + Acetyl adenylate ⇌ AMP + Acetyl-CoA + H+ | cytosol | 6.2.1.1 | rch:RUM_09930 | -
Acetyl-CoA hydrolase | H2O + Acetyl-CoA → CoA + Acetate + H+ | cytosol | 3.1.2.1 | wvi:Weevi_0491 | -
NTP:pyruvate O2-phosphotransferase | NTP + Pyruvate ⇌ NDP + Phosphoenolpyruvate + H+ | cytosol | 2.7.1.40 | euu:ADJ67_05370 | -
Ppdk | ATP + Phosphate + Pyruvate → PPi + AMP + Phosphoenolpyruvate + 2 H+ | cytosol | 2.7.9.1 | mdv:C5Q96_03580 | -
L-Lactate Dehydrogenase (Ferricytochrome) | 2 Cytochrome c3+ + L-Lactate ⇌ 2 Cytochrome c2+ + Pyruvate + 2 H+ | cytosol | 1.1.2.3 | spiu:SPICUR_03650 | -
'malic' enzyme | NAD + L-Malate ⇌ NADH + CO2 + Pyruvate | cytosol | 1.1.1.38, 1.1.1.39 | amic:Ami3637_08555 | -
Oxaloacetate Carboxy-Lyase (Pyruvate-Forming) | Oxaloacetate + H+ → CO2 + Pyruvate | cytosol | 1.1.1.38, 1.1.1.40, 4.1.1.112 | hbe:BEI_3146 | -

Subsystem: Pyruvate metabolism